Thiamine biosynthesis in Telluria mixta ACM 1762

Genome GCF_029223865.1 (Betaproteobacteria); 6 of 11 orthologous groups present.

- ThiC, 4-amino-2-methyl-5-hydroxymethylpyrimidine (HMP) synthase ThiC (COG0422; EC 4.1.99.17): P0M04_RS06730 (WP_259448172.1, 637 aa)
  5-amino-1-(5-phospho-beta-D-ribosyl)imidazole + S-adenosyl-L-methionine = 4-amino-2-methyl-5-(phosphooxymethyl)pyrimidine + CO + 5'-deoxyadenosine + formate + L-methionine + 3 H(+)
- ThiD, Hydroxymethylpyrimidine/phosphomethylpyrimidine kinase (COG0351; EC 2.7.1.49;EC 2.7.4.7): P0M04_RS06745 (WP_259448174.1, 254 aa), P0M04_RS12895 (WP_259449667.1, 273 aa)
  4-amino-5-hydroxymethyl-2-methylpyrimidine + ATP = 4-amino-2-methyl-5-(phosphooxymethyl)pyrimidine + ADP + H(+); 4-amino-2-methyl-5-(phosphooxymethyl)pyrimidine + ATP = 4-amino-2-methyl-5-(diphosphooxymethyl)pyrimidine + ADP
- ThiS, Sulfur carrier protein ThiS (COG2104): P0M04_RS06735 (WP_105378838.1, 67 aa)
- ThiE, Thiamine monophosphate synthase (COG0352; EC 2.5.1.3): P0M04_RS06750 (WP_259448175.1, 201 aa)
  (1) 2-[(2R,5Z)-2-carboxy-4-methylthiazol-5(2H)-ylidene]ethyl phosphate + 4-amino-2-methyl-5-(diphosphooxymethyl)pyrimidine + 2 H(+) = thiamine phosphate + CO2 + diphosphate. (2) 2-(2-carboxy-4-methylthiazol-5-yl)ethyl phosphate + 4-amino-2-methyl-5-(diphosphooxymethyl)pyrimidine + 2 H(+) = thiamine phosphate + CO2 + diphosphate. (3) 4-methyl-5-(2-phosphooxyethyl)-thiazole + 4-amino-2-methyl-5-(diphosphooxymethyl)pyrimidine + H(+) = thiamine phosphate + diphosphate
- ThiG, Thiazole synthase ThiGH, ThiG subunit (COG2022; EC 2.8.1.10): P0M04_RS06740 (WP_259448173.1, 264 aa)
  [ThiS sulfur-carrier protein]-C-terminal-Gly-aminoethanethioate + 2-iminoacetate + 1-deoxy-D-xylulose 5-phosphate = [ThiS sulfur-carrier protein]-C-terminal Gly-Gly + 2-[(2R,5Z)-2-carboxy-4-methylthiazol-5(2H)-ylidene]ethyl phosphate + 2 H2O + H(+)
- ThiL, Thiamine monophosphate kinase (COG0611; EC 2.7.4.16): P0M04_RS11970 (WP_259450693.1, 324 aa)
  thiamine phosphate + ATP = thiamine diphosphate + ADP
Not found in this genome: ThiI (COG0301), ThiH (COG1060), ThiM (COG2145), ThiN (COG1564), ThiR (COG1992)
